# beta-Alanine metabolism - Salipaludibacillus sp. LMS25
KEGG pathway slms00410
Organism: Salipaludibacillus sp. LMS25 (Prokaryotes > Bacteria > Bacilli > Salipaludibacillus)
Genes are placed on KEGG's reference pathway by orthology. The organism may not use every step.
Class: Metabolism > Metabolism of other amino acids

Reactions:
  beta-Alanine => Pantothenate. ATP + (R)-Pantoate + beta-Alanine <=> AMP + Diphosphate + Pantothenate (R02473, EC 6.3.2.1). Catalysed by pantoate--beta-alanine ligase: panC (MM221_19270).
  L-Aspartate => beta-Alanine. L-Aspartate <=> beta-Alanine + CO2 (R00489, EC 4.1.1.11). Catalysed by aspartate 1-decarboxylase: panD (MM221_19275).
  3-Aminopropanal => beta-Alanine. 3-Aminopropanal + NAD+ + H2O <=> beta-Alanine + NADH + H+ (R00904, EC 1.2.1.3). Catalysed by aldehyde dehydrogenase (NAD+): MM221_04170, MM221_15210.
  4-Aminobutyraldehyde => 4-Aminobutanoate. 4-Aminobutyraldehyde + NAD+ + H2O <=> 4-Aminobutanoate + NADH + H+ (R02549, EC 1.2.1.3). Catalysed by aldehyde dehydrogenase (NAD+): MM221_04170, MM221_15210.
